MapMan bin: Nucleotide metabolism > purines > salvage pathway > adenosine kinase
Species: Oropetium thomaeum
Database: MapMan bin assignment (PLAZA 5.0)
Identifier: 6.1.3.3
Parent bin: Nucleotide metabolism > purines > salvage pathway

Genes assigned to this bin (2):
- Ot_Chr1_g02805
- Ot_Chr6_g12118
